Chloroalkane and chloroalkene degradation - Solilutibacter oculi
KEGG pathway lue00625
Organism: Solilutibacter oculi (Prokaryotes > Bacteria > other Gammaproteobacteria > Solilutibacter)
Projected from a reference pathway through KEGG orthologs, so not all of it need apply to this organism.
Only part of this genome's gene assignments is listed here.
Class: Metabolism > Xenobiotics biodegradation and metabolism

[Reactions]
trans-3-Chloro-2-propene-1-ol => trans-3-Chloroallyl aldehyde. trans-3-Chloro-2-propene-1-ol + NAD+ <=> trans-3-Chloroallyl aldehyde + NADH + H+ (R05233, EC 1.1.1.1). Catalysed by S-(hydroxymethyl)glutathione dehydrogenase / alcohol dehydrogenase: DCD74_09170.
cis-3-Chloro-2-propene-1-ol => cis-3-Chloroallyl aldehyde. cis-3-Chloro-2-propene-1-ol + NAD+ <=> cis-3-Chloroallyl aldehyde + NADH + H+ (R05234, EC 1.1.1.1). Catalysed by S-(hydroxymethyl)glutathione dehydrogenase / alcohol dehydrogenase: DCD74_09170.
